Organism: Setaria viridis
Source: MapMan bin assignment (PLAZA 5.0)

Genes assigned to this bin (1):
- LOC117864126 (chloroplastic lipocalin)

MapMan bin: Photosynthesis > photophosphorylation > photosystem II > photosynthetic acclimation > non-photochemical quenching (NPQ) > qH-type antenna quenching > NPQ-regulatory lipocalin (LCNP)
Identifier: 1.1.1.5.3.2.1
Parent bin: Photosynthesis > photophosphorylation > photosystem II > photosynthetic acclimation > non-photochemical quenching (NPQ) > qH-type antenna quenching
